Proline biosynthesis in Candidatus Methylomirabilis oxyfera

Genome GCA_000091165.1 (Other_Bacteria); 3 of 4 orthologous groups present.

- ProB, Glutamate 5-kinase (COG0263; EC 2.7.2.11): DAMO_0331 (CBE67421.1, 383 aa)
- ProA, Gamma-glutamyl phosphate reductase (COG0014; EC 1.2.1.41): DAMO_0332 (CBE67422.1, 420 aa)
- ProC, Pyrroline-5-carboxylate reductase (COG0345; EC 1.5.1.2): DAMO_2976 (CBE70049.1, 271 aa)
Not found in this genome: OCDMu (COG2423)
